One subsystem of KBase model GCF_000009965.1, a genome-scale metabolic model of Thermococcus kodakarensis KOD1: 11 reactions and 3 genes.
The model file names no subsystems; reactions are grouped by the subsystem or pathway that their identifiers have in BiGG, VMH, KEGG or MetaCyc, so a group may be only a fragment of its pathway.

reaction | equation | compartment | EC | gene rule | PMID
chorismate:L-glutamine aminotransferase | L-Glutamine + Chorismate <=> L-Glutamate + ADC | cytosol | 2.6.1.85 | TK_RS01255 | -
7,8-dihydropteroate:L-glutamate ligase (ADP-forming) | ATP + L-Glutamate + Dihydropteroate => ADP + Phosphate + H+ + Dihydrofolate | cytosol | 6.3.2.12, 6.3.2.17 | - | -
4-amino-4-deoxychorismate pyruvate-lyase | ADC => Pyruvate + H+ + ABEE | cytosol | 4.1.3.38 | - | -
2-amino-4-hydroxy-6-hydroxymethyl-7,8-dihydropteridine-diphosphate:4-aminobenzoate 2-amino-4-hydroxydihydropteridine-6-methenyltransferase | ABEE + 2-Amino-4-hydroxy-6-hydroxymethyl-7-8-dihydropteridinediphosphate => PPi + H+ + Dihydropteroate | cytosol | 2.5.1.15 | folP | -
2-amino-4-hydroxy-6-hydroxymethyl-7,8-dihydropteridine:4-aminobenzoate 2-amino-4-hydroxydihydropteridine-6-methenyltransferase | ABEE + 6-hydroxymethyl dihydropterin <=> H2O + Dihydropteroate | cytosol | 2.5.1.15 | folP | -
GTP 8,9-hydrolase | H2O + GTP => Formamidopyrimidine nucleoside triphosphate | cytosol | 3.5.4.16 | TK_RS03925 | -
formamidopyrimidine nucleoside triphosphate amidohydrolase | H2O + Formamidopyrimidine nucleoside triphosphate <=> Formate + H+ + 2,5-Diaminopyrimidine nucleoside triphosphate | cytosol | 3.5.4.16 | TK_RS03925 | -
2,5-Diaminopyrimidine nucleoside triphosphate mutase | 2,5-Diaminopyrimidine nucleoside triphosphate <=> 2,5-Diamino-6-(5'-triphosphoryl-3',4'-trihydroxy-2'-oxopentyl)- amino-4-oxopyrimidine | cytosol | 3.5.4.16 | TK_RS03925 | -
2-Amino-4-hydroxy-6-(erythro-1,2,3-trihydroxypropyl) dihydropteridine triphosphate hydrolase | 2,5-Diamino-6-(5'-triphosphoryl-3',4'-trihydroxy-2'-oxopentyl)- amino-4-oxopyrimidine => H2O + 7,8-Dihydroneopterin 3'-triphosphate | cytosol | 3.5.4.16 | TK_RS03925 | -
2-Amino-4-hydroxy-6-(erythro-1,2,3-trihydroxypropyl) dihydropteridine triphosphate phosphohydrolase (alkaline optimum) | 3 H2O + 7,8-Dihydroneopterin 3'-triphosphate => 3 Phosphate + 3 H+ + Dihydroneopterin | cytosol | 3.1.3.1 | - | -
2-amino-4-hydroxy-6-(D-erythro-1,2,3-trihydroxypropyl)-7,8-dihydropteridine glycolaldehyde-lyase | Dihydroneopterin => Glycolaldehyde + 6-hydroxymethyl dihydropterin | cytosol | 4.1.2.25 | - | -

Subsystem: Folate biosynthesis